AGORA2 Acidaminococcus intestini RyC MR95: Lysine metabolism
Organism: Acidaminococcus intestini RyC MR95
11 reactions and 17 genes.

1. 4-hydroxy-tetrahydrodipicolinate synthase (4HTHDS)
   L-Aspartate 4-semialdehyde + Pyruvate <-> 4-hydroxy-tetrahydrodipicolinate + H2O + H+  (cytosol)
   Genes: 568816.4.1088.peg or 568816.4.2215.peg

2. 4-hydroxy-tetrahydrodipicolinate reductase (4HTHDR)
   4-hydroxy-tetrahydrodipicolinate + H+ + NADH <-> H2O + NAD+ + 2,3,4,5-Tetrahydrodipicolinate  (cytosol)
   Genes: 568816.4.1085.peg

3. L,L-diaminopimelate aminotransferase (26DAPLLAT), EC 2.6.1.83
   LL-2,6-Diaminoheptanedioate + 2-Oxoglutarate <-> L-glutamate + H2O + H+ + 2,3,4,5-Tetrahydrodipicolinate  (cytosol)
   Genes: 568816.8.peg.19

4. Acetyl-L,L-diaminopimelate aminotransferase (ACEDIPIT), EC 2.6.1.-
   2-Oxoglutarate + N6-Acetyl-LL-2,6-diaminoheptanedioate <-> N Acetyl L 2 amino 6 oxopimelate + L-glutamate  (cytosol)
   Genes: 568816.4.2128.peg or 568816.4.2137.peg or 568816.4.317.peg or 568816.4.49.peg or 568816.4.696.peg

5. N-acetyl-L,L-diaminopimelate deacetylase (DAPDA), EC 3.5.1.47
   H2O + N6-Acetyl-LL-2,6-diaminoheptanedioate <-> LL-2,6-Diaminoheptanedioate + Acetate  (cytosol)
   Genes: 568816.4.16_17.peg

6. diaminopimelate epimerase (DAPE), EC 5.1.1.7
   LL-2,6-Diaminoheptanedioate <-> meso-2,6-Diaminoheptanedioate  (cytosol)
   Genes: 568816.4.911.peg

7. diaminopimelate decarboxylase (DAPDC), EC 4.1.1.20
   meso-2,6-Diaminoheptanedioate + H+ -> CO2 + L-lysine  (cytosol)
   Genes: 568816.8.peg.1655

8. lysine decarboxylase (LYSDC), EC 4.1.1.18
   H+ + L-lysine -> 1,5-Diaminopentane + CO2  (cytosol)
   Genes: 568816.8.peg.1010

9. dihydrodipicolinate synthase (DHDPS), EC 4.3.3.7
   L-Aspartate 4-semialdehyde + Pyruvate -> 2,3-Dihydrodipicolinate + 2 H2O + H+  (cytosol)
   Genes: 568816.8.peg.1110 or 568816.8.peg.2254

10. dihydrodipicolinate reductase (NADPH) (DHDPRy), EC 1.3.1.26
   2,3-Dihydrodipicolinate + H+ + NADPH -> NADP+ + 2,3,4,5-Tetrahydrodipicolinate  (cytosol)
   Genes: 568816.8.peg.1107

11. L-2-Amino-6-oxopimelate conversion to 2,3,4,5-Tetrahydrodipicolinate (spontaneous) (L2A6ODs)
   L-2-Amino-6-oxopimelate -> H2O + H+ + 2,3,4,5-Tetrahydrodipicolinate  (cytosol)
   Genes: 568816.4.17_12.peg